L-isoleucine biosynthesis in Marinobacter confluentis

Class: Amino-acid biosynthesis. Proteins placed by automatic annotation (unreviewed entries).

Sub-pathway: 2-oxobutanoate from L-threonine
Step 1 of 1: threonine ammonia-lyase (EC 4.3.1.19). Genes: ilvA (E5Q11_10240, A0A4Z1C3B2)
  L-threonine = 2-oxobutanoate + NH4(+) [RHEA:22108]

Sub-pathway: L-isoleucine from 2-oxobutanoate
Step 1 of 4: acetolactate synthase (EC 2.2.1.6). Genes: E5Q11_14785 (A0A4Z1BGH2), E5Q11_00880 (A0A4Z1C6G2), ilvN (E5Q11_14780, A0A4Z1C715)
  2 pyruvate + H(+) = (2S)-2-acetolactate + CO2 [RHEA:25249]
Step 2 of 4: ketol-acid reductoisomerase (NADP(+)) (EC 1.1.1.86); ketol-acid reductoisomerase [NAD(P)(+)] (EC 1.1.1.383). Genes: ilvC (E5Q11_14775, A0A4Z1BM98)
  (2R)-2,3-dihydroxy-3-methylbutanoate + NADP(+) = (2S)-2-acetolactate + NADPH + H(+) [RHEA:22068]
  (2R,3R)-2,3-dihydroxy-3-methylpentanoate + NADP(+) = (S)-2-ethyl-2-hydroxy-3-oxobutanoate + NADPH + H(+) [RHEA:13493]
Step 3 of 4: dihydroxy-acid dehydratase (EC 4.2.1.9). Genes: ilvD (E5Q11_13645, A0A4Z1BN56)
  (2R)-2,3-dihydroxy-3-methylbutanoate = 3-methyl-2-oxobutanoate + H2O [RHEA:24809]
  (2R,3R)-2,3-dihydroxy-3-methylpentanoate = (S)-3-methyl-2-oxopentanoate + H2O [RHEA:27694]
Step 4 of 4: branched-chain-amino-acid transaminase (EC 2.6.1.42). Genes: ilvE (E5Q11_15285, A0A4Z1BV81)
  L-leucine + 2-oxoglutarate = 4-methyl-2-oxopentanoate + L-glutamate [RHEA:18321]
  L-valine + 2-oxoglutarate = 3-methyl-2-oxobutanoate + L-glutamate [RHEA:24813]
  L-isoleucine + 2-oxoglutarate = (S)-3-methyl-2-oxopentanoate + L-glutamate [RHEA:24801]
